A KEGG organism pathway
Organism: Papilio polytes (common Mormon) (Eukaryotes > Animals > Insects > Lepidoptera)
The steps and any description are KEGG's general ones. This genome's genes are matched to them by orthology.

Interactions and regulation (reference wiring, genes placed by orthology):
Key: -> activation, -| inhibition, => induced expression, =| repressed expression, --- binding, -+- dissociation, ..> indirect effect, -/- lost interaction, ... state change.
Rab5 --- Pi3K59F
the complex of Dhc64C/sw/Dlic + Rab7 --- the complex of Tua3 group (Tua3, Tua2, Tua1, 106109908 [TUBA], 106110256 [TUBA]) + Tub1 group (Tub1, Tub4, 106105948 [TUBB], 106107227 [TUBB], 106107965 [TUBB], 106111247 [TUBB], 106111441 [TUBB])
Tua3 group --- Tub1 group

Genes:
Syx7 (106104457): syntaxin-12 [K08488]
106107059: actin-5C isoform X1 [K05692]
Syx18 (106104774): syntaxin-18 [K08492]
Sec22 (106108133): vesicle-trafficking protein SEC22b [K08517]
Rab5 (106109968): ras-related protein Rab-5B [K07888]
Pi3K59F (106106456): phosphatidylinositol 3-kinase catalytic subunit type 3 [K00914; EC 2.7.1.137]
Hrs (106106836): hepatocyte growth factor-regulated tyrosine kinase substrate [K12182]
106100861: V-type proton ATPase catalytic subunit A-like [K02145; EC 7.1.2.2]
Vha55 (106106692): V-type proton ATPase subunit B [K02147]
Vha44 (106103260): V-type proton ATPase subunit C [K02148]
106104925: V-type proton ATPase subunit D 1-like [K02149]
106108757: V-type proton ATPase subunit D [K02149]
Vha26 (106104299): V-type proton ATPase subunit E [K02150]
Vha14-1 (106106071): V-type proton ATPase subunit F [K02151]
Vha13 (106108302): V-type proton ATPase subunit G [K02152]
106107107: V-type proton ATPase subunit e 2-like [K02153]
106109564: V-type proton ATPase subunit e 2-like [K02153]
Vha100-2 (106103492): V-type proton ATPase 116 kDa subunit a isoform 1-like [K02154]
Vha100-1 (106103650): V-type proton ATPase 116 kDa subunit a isoform 1 isoform X1 [K02154]
106106034: V-type proton ATPase 116 kDa subunit a isoform 1-like [K02154]
106110062: V-type proton ATPase 116 kDa subunit a isoform 1-like [K02154]
VhaAC39-1 (106099693): V-type proton ATPase subunit d [K02146]
VhaSFD (106110839): V-type proton ATPase subunit H isoform X1 [K02144]
VATPc (106105786): V-type proton ATPase 16 kDa proteolipid subunit [K02155]
VhaPPA1-1 (106101400): V-type proton ATPase 21 kDa proteolipid subunit [K03661]
106103910: uncharacterized protein LOC106103910 [K03662]
VhaAC45 (106103932): uncharacterized protein LOC106103932 [K03662]
Rab7 (106108118): ras-related protein Rab-7a [K07897; EC 3.6.5.2]
Dhc64C (106104707): dynein heavy chain, cytoplasmic [K10413]
sw (106103637): cytoplasmic dynein 1 intermediate chain isoform X1 [K10415]
Dlic (106099661): cytoplasmic dynein 1 light intermediate chain 2 [K10416]
Tua3 (106100226): tubulin alpha-8 chain-like isoform X1 [K07374]
Tua2 (106103619): tubulin alpha-1A chain-like [K07374]
106109908: tubulin alpha-1 chain-like isoform X1 [K07374]
106110256: tubulin alpha-1 chain-like [K07374]
Tua1 (106111392): tubulin alpha chain [K07374]
Tub1 (106102877): tubulin beta-1 chain [K07375]
106105948: tubulin beta chain-like [K07375]
106107227: tubulin beta chain-like [K07375]
106107965: tubulin beta chain-like [K07375]
Tub4 (106111246): tubulin beta-4B chain-like [K07375]
106111247: tubulin beta chain-like [K07375]
106111441: tubulin beta chain [K07375]
106110027: lysosome-associated membrane glycoprotein 1-like [K06528]
106101549: cation-dependent mannose-6-phosphate receptor-like [K10089]
Nos (106104091): nitric oxide synthase-like protein [K13240; EC 1.14.13.39]
NOS1 (106105182): nitric oxide synthase-like [K13240; EC 1.14.13.39]
106103988: cathepsin L-like [K01365; EC 3.4.22.15]
106103989: cathepsin L1-like [K01365; EC 3.4.22.15]
106103991: cathepsin L1-like [K01365; EC 3.4.22.15]
Sec61alpha (106101909): protein transport protein Sec61 subunit alpha isoform 2 [K10956]
Sec61beta (106099596): protein transport protein Sec61 subunit beta [K09481]
Crt (106101552): calreticulin [K08057]
Cnx99A (106105021): calnexin isoform X1 [K08054]
mys (106109170): integrin beta-PS [K05719]
Tsp (106102452): cartilage oligomeric matrix protein [K04659]
106102677: lysosome membrane protein 2 [K13885]
dsb (106109589): scavenger receptor class B member 1 [K13885]
106109610: scavenger receptor class B member 1-like isoform X1 [K13885]
SCRB4 (106111480): protein croquemort-like [K13885]
SCRB3 (106111603): protein croquemort-like isoform X1 [K13885]
Mtl (106104240): ras-related C3 botulinum toxin substrate 1 [K04392]
106107275: ras-related C3 botulinum toxin substrate 2 [K04392]
RhoL (106111235): ras-like GTP-binding protein RhoL [K04392]

Compounds on the reference map, across all species:
1-Phosphatidyl-1D-myo-inositol 3-phosphate

The pathway described above: Phagosome - Papilio polytes (common Mormon)
KEGG pathway ppot04145
Class: Cellular Processes > Transport and catabolism

Phagocytosis is the process of taking in relatively large particles by a cell, and is a central mechanism in the tissue remodeling, inflammation, and defense against infectious agents. A phagosome is formed when the specific receptors on the phagocyte surface recognize ligands on the particle surface. After formation, nascent phagosomes progressively acquire digestive characteristics. This maturation of phagosomes involves regulated interaction with the other membrane organelles, including recycling endosomes, late endosomes and lysosomes. The fusion of phagosomes and lysosomes releases toxic products that kill most bacteria and degrade them into fragments. However, some bacteria have strategies to escape the bactericidal mechanisms associated with phagocytosis and survive within host phagocytes.

Related pathways:
Lysosome; Endocytosis
